Pathway: Hippo signaling pathway - multiple species - Salmo salar (Atlantic salmon)
KEGG pathway sasa04392
Organism: Salmo salar (Atlantic salmon) (Eukaryotes > Animals > Fishes > other Teleostei)
Genes are placed on KEGG's reference pathway by orthology. The organism may not use every step.
Class: Environmental Information Processing > Signal transduction

Interactions and regulation (reference wiring, genes placed by orthology)
- Key: -> activation, -| inhibition, => induced expression, =| repressed expression, --- binding, -+- dissociation, ..> indirect effect, -/- lost interaction, ... state change.
- rassf1/106582799 [RASSF1]/106583378 [RASSF1] -> stk3/106570786 [STK3]
- stk3/106570786 [STK3] -> lats2 group (lats2, 106571304 [LATS1_2], 106582069 [LATS1_2], 106607747 [LATS1_2]); mol1a/106562938 [MOB1] (phosphorylation)
- rassf6 -| stk3/106570786 [STK3]
- kc1e group (kc1e, 106589542 [CSNK1E], 106601228 [CSNK1E], 106609470 [CSNK1E]) -> the complex of wwc1 + nf2b/nf2a + 106613623 [FRMD1] (indirect effect)
- wwc1 -> the complex of sav1/106611457 [SAV1] + stk3/106570786 [STK3] (indirect effect)
- rassf4a/rasf2/106580442 [RASSF2_4] -| stk3/106570786 [STK3]
- 106562337 [AJUBA] group (106562337 [AJUBA], 106562378 [AJUBA], 106577795 [AJUBA], 106579350 [AJUBA], 106587570 [AJUBA], 106595917 [AJUBA], 106596214 [AJUBA], 106605519 [AJUBA], 106608849 [AJUBA]) -| sav1/106611457 [SAV1]; lats2 group
- kc1e group -> the complex of wwc1 + nf2b/nf2a (indirect effect)
- wwc1 -> the complex of sav1/106611457 [SAV1] + stk3/106570786 [STK3] (indirect effect)
- pak3/106612881 [PAK1] -> tead4 group (tead4, tead2, tead3, tead1b, 106561460 [TEAD], 106562190 [TEAD], 106573217 [TEAD], 106582716 [TEAD], 106584453 [TEAD]) (indirect effect)

Genes
- pak3 (100380347): Serine/threonine-protein kinase PAK 3 [K04409; EC 2.7.11.1]
- 106612881: serine/threonine-protein kinase PAK 1-like [K04409; EC 2.7.11.1]
- 106570786: serine/threonine-protein kinase 3-like [K04412]
- stk3 (106570788): serine/threonine-protein kinase 3 [K04412]
- mol1a (100195241): Mps one binder kinase activator-like 1A [K06685]
- 106562938: MOB kinase activator 1B [K06685]
- 106571304: serine/threonine-protein kinase LATS1-like [K08791; EC 2.7.11.1]
- 106582069: serine/threonine-protein kinase LATS2-like [K08791; EC 2.7.11.1]
- lats2 (106586596): serine/threonine-protein kinase LATS2-like [K08791; EC 2.7.11.1]
- 106607747: serine/threonine-protein kinase LATS1-like [K08791; EC 2.7.11.1]
- kc1e (100195355): Casein kinase I isoform epsilon [K08960; EC 2.7.11.1]
- 106589542: casein kinase I isoform epsilon-like [K08960; EC 2.7.11.1]
- 106601228: casein kinase I isoform epsilon [K08960; EC 2.7.11.1]
- 106609470: casein kinase I isoform epsilon-like [K08960; EC 2.7.11.1]
- tead4 (106560986): transcriptional enhancer factor TEF-3-like [K09448]
- 106561460: transcriptional enhancer factor TEF-1-like [K09448]
- tead2 (106562169): TEA domain transcription factor 2 [K09448]
- 106562190: transcriptional enhancer factor TEF-1-like [K09448]
- tead3 (106566028): TEA domain transcription factor 3 [K09448]
- 106573217: transcriptional enhancer factor TEF-1-like [K09448]
- 106582716: transcriptional enhancer factor TEF-5-like [K09448]
- 106584453: transcriptional enhancer factor TEF-3-like [K09448]
- tead1b (106587195): transcriptional enhancer factor TEF-1 [K09448]
- rassf1 (106565172): Ras association domain-containing protein 1 [K09850]
- rassf1 (106565980): Ras association domain-containing protein 1 [K09850]
- 106582799: Ras association domain-containing protein 1 [K09850]
- 106583378: Ras association domain-containing protein 1 [K09850]
- rassf4a (100195577): Ras association domain-containing protein 2/4 [K09851]
- rasf2 (100380401): Ras association domain-containing protein 2/4 [K09851]
- 106580442: Ras association domain-containing protein 2/4 [K09851]
- rassf6 (106572546): Ras association domain-containing protein 6 [K09854]
- 106562337: Wilms tumor protein 1-interacting protein homolog [K16682]
- 106562378: Wilms tumor protein 1-interacting protein homolog [K16682]
- 106577795: LIM domain-containing protein ajuba-like [K16682]
- 106579350: Wilms tumor protein 1-interacting protein-like [K16682]
- 106587570: Wilms tumor protein 1-interacting protein homolog [K16682]
- 106595917: Wilms tumor protein 1-interacting protein homolog [K16682]
- 106596214: Wilms tumor protein 1-interacting protein homolog [K16682]
- 106605519: LIM domain-containing protein 1-like [K16682]
- 106608849: LIM domain-containing protein ajuba-like [K16682]
- nf2b (106563816): merlin [K16684]
- nf2a (106585231): merlin [K16684]
- wwc1 (106568003): protein KIBRA [K16685]
- sav1 (106601755): scaffold protein salvador [K16686]
- 106611457: scaffold protein salvador [K16686]
- 106613623: FERM domain-containing protein 1 [K16821]
